Photosynthesis > photophosphorylation > photosystem II > photosynthetic acclimation > regulatory phosphorylation
Amborella trichopoda, MapMan bin assignment (PLAZA 5.0)

Identifier: 1.1.1.5.1
Parent bin: Photosynthesis > photophosphorylation > photosystem II > photosynthetic acclimation
Child terms with annotated genes: Photosynthesis > photophosphorylation > photosystem II > photosynthetic acclimation > regulatory phosphorylation > protein kinase (STN7) (1); Photosynthesis > photophosphorylation > photosystem II > photosynthetic acclimation > regulatory phosphorylation > protein kinase (STN8) (1); Photosynthesis > photophosphorylation > photosystem II > photosynthetic acclimation > regulatory phosphorylation > phosphatase (PPH1/TAP38) (1); Photosynthesis > photophosphorylation > photosystem II > photosynthetic acclimation > regulatory phosphorylation > phosphatase (PBCP) (1)

Photosynthesis > photophosphorylation > photosystem II > photosynthetic acclimation > regulatory phosphorylation > protein kinase (STN7) (1):
ATR0681G159

Photosynthesis > photophosphorylation > photosystem II > photosynthetic acclimation > regulatory phosphorylation > protein kinase (STN8) (1):
ATR1127G162

Photosynthesis > photophosphorylation > photosystem II > photosynthetic acclimation > regulatory phosphorylation > phosphatase (PPH1/TAP38) (1):
- ATR0730G092

Photosynthesis > photophosphorylation > photosystem II > photosynthetic acclimation > regulatory phosphorylation > phosphatase (PBCP) (1):
- ATR0174G037
